Purine nucleoside salvage in Bipolaris zeicola 26-R-13

Class: Purine metabolism. Proteins placed by automatic annotation (unreviewed entries).

Member: purine-nucleoside phosphorylase (EC 2.4.2.1). Genes: COCCADRAFT_99892 (W6XX03)
  a purine D-ribonucleoside + phosphate = a purine nucleobase + alpha-D-ribose 1-phosphate [RHEA:19805]
